EMBL GEMs Rubrimonas cliftonensis DSM 15345, a genome-scale metabolic model of Rubrimonas cliftonensis DSM 15345: subsystems with one or two reactions
The model file names no subsystems; reactions are grouped by the subsystem or pathway that their identifiers have in BiGG, VMH, KEGG or MetaCyc, so a group may be only a fragment of its pathway.

Benzoate degradation
1. 3-oxoadipyl-CoA thiolase (3OXCOAT), EC 2.3.1.174
   CoA + 3-Oxoadipyl-CoA → Acetyl-CoA + Succinyl-CoA  (cytosol)
   Genes: WP_093247779.1 or WP_093249797.1

Nucleotides
1. Adenylate kinase (d form) (ADKd)
   DAMP + DATP ⇌ 2 DADP  (cytosol)
   Genes: WP_093256029.1
2. Sulfate adenylyltransferase (SADT), EC 2.7.7.4
   ATP + H+ + Sulfate → Adenosine 5'-phosphosulfate + Diphosphate  (cytosol)
   Genes: WP_093254215.1

Purine metabolism (De novo)
1. Phosphoribosylaminoimidazole carboxylase  ATP dependent (AIRC1)
   5-amino-1-(5-phospho-D-ribosyl)imidazole + ATP + CO2 + H2O → 5-amino-1-(5-phospho-D-ribosyl)imidazole-4-carboxylate + ADP + 2 H+ + Phosphate  (cytosol)
   Genes: WP_093247534.1 and WP_093248125.1

IMP Biosynthesis
1. Phosphoribosylaminoimidazole carboxylase (AIRCr), EC 4.1.1.21
   5-amino-1-(5-phospho-D-ribosyl)imidazole + CO2 ⇌ 5-amino-1-(5-phospho-D-ribosyl)imidazole-4-carboxylate + H+  (cytosol)
   Genes: WP_093247534.1 and WP_093248125.1

Stickland Reaction
1. D-alanine transaminase (ALATA_D), EC 2.6.1.21
   2-Oxoglutarate + D-Alanine ⇌ D-Glutamate + Pyruvate  (cytosol)
   Genes: WP_093252170.1

Glycerolipid metabolism
1. Alcohol dehydrogenase  glycerol  NADP (ALCD19y), EC 1.1.1.72
   D-Glyceraldehyde + H+ + NADPH → Glycerol + NADP+  (cytosol)
   Genes: WP_093248160.1
2. Dihydroxyacetone kinase (DHAK), EC 2.7.1.29
   ATP + Dihydroxyacetone → ADP + Dihydroxyacetone phosphate + H+  (cytosol)
   Genes: WP_093251949.1 or WP_093254598.1

Redox Metabolism
1. Peroxidase (multiple substrates) (PRDX), EC 1.11.1.7
   Hydrogen peroxide + Methanol → Formaldehyde + 2 H2O  (cytosol)
   Genes: WP_093247916.1
2. Aldehyde dehydrogenase  formaldehyde  NAD (ALDD1), EC 1.2.1.46
   Formaldehyde + H2O + NAD+ → Formate + 2 H+ + NADH  (cytosol)
   Genes: WP_093252147.1

Respiratory chain
1. BC10 new (BC10_new)
   2 H+ [cytosol] + 2 Ferricytochrome c-553 [cytosol] + Menaquinol 6 [cytosol] → 4 H+ [extracellular space] + Menaquinone 6 [cytosol] + 2 Ferrocytochrome c-553 [cytosol]
2. LDH D1 (LDH_D1)
   D-Lactate + Menaquinone 6 → Pyruvate + Menaquinol 6  (cytosol)
   Genes: WP_093252299.1

Glycine, serine and threonine metabolism
1. Betaine-aldehyde dehydrogenase (BETALDHx), EC 1.2.1.8
   Betaine aldehyde + H2O + NAD+ → Glycine betaine + 2 H+ + NADH  (cytosol)
   Genes: WP_093248445.1
2. Glycine-cleavage complex (GCCa), EC 1.4.4.2
   Glycine + H+ + Lipoylprotein → CO2 + S Aminomethyldihydrolipoylprotein  (cytosol)
   Genes: WP_093256063.1

Alternate Carbon and Nitrogen source, Amines and Polyamines Metabolism
1. Betaine-aldehyde dehydrogenase (BETALDHy), EC 1.2.1.8
   Betaine aldehyde + H2O + NADP+ → Glycine betaine + 2 H+ + NADPH  (cytosol)
   Genes: WP_093248445.1
2. CHOLINE-SULFATASE-RXN (CHOLSH), EC 3.1.6.6
   H2O + Choline sulfate → Choline + H+ + Sulfate  (cytosol)
   Genes: WP_093248443.1

ROS Detoxification
1. CCP, EC 1.11.1.5
   2 H+ + Hydrogen peroxide + 2 Ferrocytochrome c-553 → 2 H2O + 2 Ferricytochrome c-553  (cytosol)

Cellulose Metabolism
1. Cellobiose phosphorylase (CEPA), EC 2.4.1.20
   Phosphate + Cellobiose ⇌ D-Glucose 1-phosphate + D-Glucose  (cytosol)

Secondary transporters
1. 2-dehydro-3-deoxy-D-gluconate transport via proton symport, reversible (DDGLCNt2r)
   2-Dehydro-3-deoxy-D-gluconate [extracellular space] + H+ [extracellular space] ⇌ 2-Dehydro-3-deoxy-D-gluconate [cytosol] + H+ [cytosol]

Fatty Acid Metabolism
1. FAS200
   3 H+ + Malonyl-CoA + 2 NADPH + Octadecanoate (n-C18:0) → CO2 + CoA + H2O + 2 NADP+ + Arachidic acid  (cytosol)

Fructose and mannose metabolism
1. D Fructose 1 phosphate D glyceraldehyde 3 phosphate lyase (FBA2), EC 4.1.2.13
   D-Fructose 1-phosphate ⇌ Dihydroxyacetone phosphate + D-Glyceraldehyde  (cytosol)

Methane metabolism
1. Formate dehydrogenase (FDH), EC 1.2.1.2
   Formate + NAD+ → CO2 + NADH  (cytosol)
   Genes: WP_093253521.1 and WP_093254078.1

Wood Ljungadhl Pathway
1. Formate Dehydrogenase(Ferredoxin dependent) (FDH7)
   CO2 + H+ + Ferredoxin (reduced form 4:2) → Formate + Ferredoxin (oxidized form 4:2)  (cytosol)
   Genes: WP_093256115.1

Photosynthesis
1. Ferredoxin---NADP+ reductase (FNOR), EC 1.18.1.2
   H+ + NADP+ + 2 Reduced ferredoxin ⇌ NADPH + 2 Oxidized ferredoxin  (cytosol)

Putative Transporters
1. D-galactarte transport via proton symport, reversible (GALCTt2r)
   D-Galactarate [extracellular space] + H+ [extracellular space] ⇌ D-Galactarate [cytosol] + H+ [cytosol]

One carbon pool by folate
1. Glycine cleavage complex (GCCb), EC 2.1.2.10
   5,6,7,8-Tetrahydrofolate + S Aminomethyldihydrolipoylprotein → 5,10-Methylenetetrahydrofolate + Ammonium + Dihydrolipolprotein  (cytosol)
   Genes: WP_093253973.1 or WP_093256500.1 or (WP_093253973.1 and WP_093256039.1)

Glyoxylate Metabolism
1. Glycolate dehydrogenase (NAD) (GLYCLTDx), EC 1.1.1.79
   Glyoxylate + H+ + NADH → Glycolate + NAD+  (cytosol)
   Genes: WP_093248135.1 or WP_093249716.1

Glyoxylate and dicarboxylate metabolism
1. Glycolate oxidase (GLYCTO1), EC 1.1.3.15
   Glycolate + O2 → Glyoxylate + Hydrogen peroxide  (cytosol)
   Genes: WP_093255311.1 and WP_093255313.1 and WP_093255369.1
2. Glycine oxidase (GLYO1), EC 1.4.3.19, 1.4.3.3
   Glycine + H2O + O2 → Glyoxylate + Hydrogen peroxide + Ammonium  (cytosol)
   Genes: WP_093250460.1

Glutathione metabolism
1. Glutathione peridoxase (GTHPi), EC 1.11.1.9
   2 Reduced glutathione + Hydrogen peroxide → Oxidized glutathione + 2 H2O  (cytosol)
   Genes: WP_093248189.1
2. 5-Oxoproline amidohydrolase (ATP-hydrolysing) (ir) (OPAH), EC 3.5.2.9
   ATP + 2 H2O + 5-Oxoproline → ADP + L-Glutamate + H+ + Phosphate  (cytosol)
   Genes: WP_093248475.1 or WP_093248477.1

Terpenoid backbone biosynthesis
1. Hydroxymethylglutaryl-CoA lyase (HMGL), EC 4.1.3.4
   Hydroxymethylglutaryl CoA → Acetoacetate + Acetyl-CoA  (cytosol)
   Genes: WP_093249801.1 or WP_093254024.1

Channel-type facilitator
1. Potassium transport out via proton antiport (Kt3r)
   Potassium [cytosol] + H+ [extracellular space] → H+ [cytosol] + Potassium [extracellular space]
   Genes: WP_093248214.1 or WP_093248216.1 or WP_093248222.1 or WP_093248224.1 or WP_093254356.1 or WP_093254359.1

Starch and sucrose metabolism
1. Alpha glucosidase (MALT), EC 3.2.1.20
   H2O + Maltose → 2 D-Glucose  (cytosol)
   Genes: WP_093248275.1
2. Maltose phosphorylase (MPL), EC 2.4.1.8
   Maltose + Phosphate → D-Glucose + Beta D Glucose 1 phosphate  (cytosol)

Inositol phosphate metabolism
1. Myo Inositol 1 phosphate synthase (MI1PS), EC 5.5.1.4
   D-Glucose 6-phosphate → 1D-myo-Inositol 1-phosphate  (cytosol)
   Genes: WP_093254400.1 or WP_093254945.1

1 2 Propanediol Catabolism
1. Methylmalonate-semialdehyde dehydrogenase (propanol) (MMSAD2), EC 1.2.1.87
   CoA + NAD+ + Propanal ⇌ H+ + NADH + Propanoyl-CoA  (cytosol)
   Genes: WP_093247719.1

Inositol Metabolism
1. Methylmalonate-semialdehyde dehydrogenase (malonic semialdehyde) (MMSAD3), EC 1.2.1.27
   CoA + Malonate semialdehyde + NAD+ → Acetyl-CoA + CO2 + NADH  (cytosol)
   Genes: WP_093247719.1

Membrane bioenergetics
1. NADH dehydrogenase  Menaquinone 7  no proton (NADH4)
   H+ + NADH + Menaquinone 7 → NAD+ + Menaquinol 7  (cytosol)
   Genes: WP_093254583.1
2. Nitrate reductase (NTR3B)
   2 H+ [cytosol] + Nitrate [cytosol] + Menaquinol 7 [cytosol] → H2O [cytosol] + Nitrite [cytosol] + 2 H+ [extracellular space] + Menaquinone 7 [cytosol]

Energy Metabolism
1. NADH dehydrogenase (NADHDH)
   3 H+ [cytosol] + NADH [cytosol] + Ubiquinone [cytosol] → NAD+ [cytosol] + 2 H+ [extracellular space] + Ubiquinol [cytosol]
   Genes: WP_093254918.1

Other
1. Ammomnium proton dissociation (NH3c)
   H+ + Ammonia ⇌ Ammonium  (cytosol)
   Genes: none (spontaneous)

Biomass and maintenance functions
1. Nucleoside-triphosphatase (ATP) (NTP1), EC 3.6.4.9
   ATP + H2O → ADP + H+ + Phosphate  (cytosol)
   Genes: WP_093252360.1 or WP_093255525.1
2. ATP maintenance requirement (ATPM), EC 3.6.1.15, 3.6.1.3, 3.6.1.5
   ATP + H2O → ADP + H+ + Phosphate  (cytosol)
   Genes: none (spontaneous)

Amino Acid Metabolism
1. Ornithine transacetylase (ORNTAC), EC 2.3.1.35
   N2-Acetyl-L-ornithine + L-Glutamate ⇌ N-Acetyl-L-glutamate + Ornithine  (cytosol)
   Genes: WP_093249826.1 or WP_093251912.1

Gluconeogenesis
1. Pyruvate dehydrogenase (lipoamide) (PDHa), EC 1.2.4.1
   H+ + Pyruvate + Lipoamide → CO2 + S-Acetyldihydrolipoamide  (cytosol)
   Genes: WP_093248650.1
2. Pyruvate dehydrogenase (dihydrolipoamide) reversible (PDHbr), EC 2.3.1.12
   CoA + S-Acetyldihydrolipoamide ⇌ Acetyl-CoA + Dihydrolipoamide  (cytosol)

Phenylalanine metabolism
1. L-Phenylalanine carboxy-lyase (PHYCBOXL), EC 4.1.1.53
   H+ + L-Phenylalanine → CO2 + Phenethylamine  (cytosol)
   Genes: WP_093249893.1
2. Phenethylamine oxidase (PEAMNO), EC 1.4.3.6
   H2O + O2 + Phenethylamine → Hydrogen peroxide + Ammonium + Phenylacetaldehyde  (cytosol)

Respiration
1. Polyphosphate kinase (PPK2r)
   ATP + Diphosphate → ADP + Inorganic triphosphate  (cytosol)
   Genes: WP_093247816.1 or WP_093248230.1
2. Polyphosphate kinase (PPKr)
   ATP + Phosphate → ADP + Diphosphate  (cytosol)
   Genes: WP_093247816.1

Vitamin B6 metabolism
1. Pyridoxine oxidase (PYDXNO), EC 1.4.3.5
   O2 + Pyridoxine → Hydrogen peroxide + Pyridoxal  (cytosol)
   Genes: WP_093254689.1

Pyridoxine Metabolism
1. Pyridoxal oxidase (PYDXO), EC 1.4.3.5
   2 Hydrogen peroxide + Pyridoxamine → 2 H2O + Ammonium + 0.5 O2 + Pyridoxal  (cytosol)
   Genes: WP_093254689.1

Alternate Carbon source
1. Raffinose hydrolase (RAFHpp), EC 3.2.1.26
   H2O + Raffinose → D-Fructose + Melibiose  (periplasm)

Cofactor Metabolism
1. SHCHCS
   Isochorismate + Succinic semialdehyde → 2-Succinyl-6-hydroxy-2,4-cyclohexadiene-1-carboxylate + Pyruvate  (cytosol)

Glycogen and sucrose metabolism
1. Sucrose-phosphate phosphatase (SPP), EC 3.1.3.24
   H2O + Sucrose 6-phosphate → Phosphate + Sucrose  (cytosol)
   Genes: WP_093250351.1

Alanine, aspartate and glutamate metabolism
1. Serine-pyruvate aminotransferase (SPTc), EC 2.6.1.51
   Pyruvate + L-Serine ⇌ L-Alanine + Hydroxypyruvate  (cytosol)
   Genes: WP_093248549.1

Oxidoreduction of electron transfer metabolites
1. Succinyl-coA reductase (NADPH) (SSCOARy), EC 1.2.1.76
   H+ + NADPH + Succinyl-CoA ⇌ CoA + NADP+ + Succinic semialdehyde  (cytosol)
   Genes: WP_093249956.1

SUCC transport
1. Succinate transport via ABC system (SUCCabc)
   ATP [cytosol] + H2O [cytosol] + Succinate [extracellular space] → ADP [cytosol] + H+ [cytosol] + Phosphate [cytosol] + Succinate [cytosol]
   Genes: WP_093255707.1

Cofactor and Prosthetic Group Metabolism
1. Hydrogen peroxide reductase (thioredoxin) (THIORDXi), EC 1.11.1.16
   Hydrogen peroxide + Reduced thioredoxin → 2 H2O + Oxidized thioredoxin  (cytosol)
   Genes: (WP_093253056.1 and WP_093254994.1) or (WP_093253056.1 and WP_093256152.1)

Thiamine metabolism
1. Thiaminase (TMN), EC 3.5.99.2
   H2O + Thiamin → 4-Amino-5-hydroxymethyl-2-methylpyrimidine + 4-Methyl-5-(2-hydroxyethyl)-thiazole + H+  (cytosol)

Tryptophan metabolism
1. Tryptophan transaminase (TRPTA), EC 2.6.1.27
   2-Oxoglutarate + L-Tryptophan ⇌ L-Glutamate + Indolepyruvate  (cytosol)
   Genes: WP_093248064.1 or WP_093248378.1 or WP_093254100.1

UREA CYCLE
1. Urease (UREA), EC 3.5.1.5
   2 H+ + H2O + Urea → CO2 + 2 Ammonium  (cytosol)
   Genes: WP_093251927.1 and WP_093251932.1 and WP_093251936.1

Transport, ABC system
1. Urea transport via ABC system (periplasm) (UREAabcpp)
   ATP [cytosol] + H2O [cytosol] + Urea [periplasm] → ADP [cytosol] + H+ [cytosol] + Phosphate [cytosol] + Urea [cytosol]
   Genes: WP_093253771.1 and WP_093253773.1 and WP_093253776.1 and WP_093253783.1 and WP_093255208.1